Propanoate degradation in Gallibacterium genomosp. 3

Class: Organic acid metabolism. Proteins placed by automatic annotation (unreviewed entries).

Member: aconitate hydratase (EC 4.2.1.3); 2-methylisocitrate dehydratase (EC 4.2.1.99). Genes: QV01_01230 (A0A1A7NW21)
  citrate = D-threo-isocitrate [RHEA:10336]
  (2S,3R)-3-hydroxybutane-1,2,3-tricarboxylate = 2-methyl-cis-aconitate + H2O [RHEA:17941]
